Acetoin degradation in Intrasporangium calvum DSM 43043

Class: Ketone degradation. Proteins placed by automatic annotation (unreviewed entries).

Other members. Genes: Intca_0646 (E6SAE1)
